Organism: Mycolicibacterium iranicum. Proteins placed by automatic annotation (unreviewed entries).

Sub-pathway: pyridoxine 5'-phosphate from D-erythrose 4-phosphate
Step 3 of 5: phosphoserine transaminase (EC 2.6.1.52). Genes: serC (FHR72_002288, A0A839Q8T4)
  O-phospho-L-serine + 2-oxoglutarate = 3-phosphooxypyruvate + L-glutamate [RHEA:14329]
  4-(phosphooxy)-L-threonine + 2-oxoglutarate = (R)-3-hydroxy-2-oxo-4-phosphooxybutanoate + L-glutamate [RHEA:16573]

Pathway: pyridoxine 5'-phosphate biosynthesis (cofactor biosynthesis) in Mycolicibacterium iranicum.
